Organism: Bos indicus. Proteins placed by automatic annotation (unreviewed entries).

Other members. Genes: GK5 (A0A6P5BUU3), GK2 (A0A6P5BWR0), LOC109571259 (A0A6P5D4F2)

Pathway: glycerol degradation via glycerol kinase pathway (polyol metabolism) in Bos indicus.
